L-alanine degradation II (to D-lactate)

Organism: Thellungiella parvula
Source: TparvulaCyc enzyme list, placed on PMN pathways by enzyme name (computationally predicted pathway/genome database)

Reactions in order:
1. L-alanine + 2-oxoglutarate <=> pyruvate + L-glutamate (EC 2.6.1.2; ALANINE-AMINOTRANSFERASE-RXN)
   no enzyme is linked to this step in the database
2. L-glutamate + H2O + NAD+ => 2-oxoglutarate + ammonium + NADH + H+ (EC 1.4.1.2; GLUTAMATE-DEHYDROGENASE-RXN)
   enzyme: NAD-dependent glutamate dehydrogenase, encoded by TP6G26150, TP6G35430, TP3G02880
3. pyruvate + NADH + H+ <=> (R)-lactate + NAD+ (EC 1.1.1.28; DLACTDEHYDROGNAD-RXN)
   no enzyme is linked to this step in the database
   follows step 1

Genes (3): TP6G26150, TP6G35430, TP3G02880

Identifier: ALACAT2-PWY
Pathway class: L-alanine Degradation
Evidence in the reference record: computational

Summary (from the reference record of this pathway):
Summary from MetaCyc: Some anaerobic bacteria can ferment amino acids. [Clostridium] propionicum can ferment L-alanine as shown in this pathway and the associated pathway link. The amino group of L-alanine is transferred to 2-oxoglutarate, resulting in the formation of pyruvate and L-glutamate. 2-oxoglutarate is regenerated by NAD-dependent glutamate dehydrogenase, producing ammonia. pyruvate is reduced to (R)-lactate ((R)-lactate), which is subsequently reduced to propanoate. Pyruvate can also be oxidized to acetate and CO2 [PMID 6586495, 12603323, 11784332]. For information about the full pathway, see L-alanine fermentation to propanoate and acetate.
